MapMan bin: External stimuli response > salinity > SOS (Salt Overly Sensitive) signalling pathway > SOS3-SOS2 signalling > calcium-dependent SOS2 activator (SOS3)
Species: Solanum tuberosum
Database: MapMan bin assignment (PLAZA 5.0)
Identifier: 26.6.1.1.1
Parent bin: External stimuli response > salinity > SOS (Salt Overly Sensitive) signalling pathway > SOS3-SOS2 signalling

Genes assigned to this bin (2):
- LOC102598672 (calcineurin B-like protein 4)
- LOC102604629 (calcineurin B-like protein 7)
